Organism: Medicago truncatula
Source: MapMan bin assignment (PLAZA 5.0)

Genes assigned to this bin (2):
- Medtr2g027690
- Medtr3g061160

MapMan bin: RNA processing > RNA surveillance > mRNA deadenylation-dependent decay > mRNA decapping complex > scaffold component VCS
Identifier: 16.4.2.2.4
Parent bin: RNA processing > RNA surveillance > mRNA deadenylation-dependent decay > mRNA decapping complex
